Insect hormone biosynthesis - Mustela lutreola (European mink)
KEGG pathway mlk00981
Organism: Mustela lutreola (European mink) (Eukaryotes > Animals > Mammals > Carnivora)
Genes are placed on KEGG's reference pathway by orthology. The organism may not use every step.
Class: Metabolism > Metabolism of terpenoids and polyketides

Reactions:
* 2-trans,6-trans-Farnesal => Farnesoic acid. 2-trans,6-trans-Farnesal + NAD+ + H2O <=> Farnesoic acid + NADH + H+ (R08146, EC 1.2.1.3). Catalysed by aldehyde dehydrogenase (NAD+): ALDH2 (131811581), ALDH1B1 (131812893), ALDH3A2 (131815795), ALDH16A1 (131818934).
